Chloroalkane and chloroalkene degradation - Kineothrix sedimenti
KEGG pathway ksi00625
Organism: Kineothrix sedimenti (Prokaryotes > Bacteria > Clostridia > Kineothrix)
Projected from a reference pathway through KEGG orthologs, so not all of it need apply to this organism.
Only part of this genome's gene assignments is listed here.
Class: Metabolism > Xenobiotics biodegradation and metabolism

## Reactions
- trans-3-Chloro-2-propene-1-ol => trans-3-Chloroallyl aldehyde. trans-3-Chloro-2-propene-1-ol + NAD+ <=> trans-3-Chloroallyl aldehyde + NADH + H+ (R05233, EC 1.1.1.1). Catalysed by acetaldehyde dehydrogenase / alcohol dehydrogenase: adhE (V6984_15450).
- cis-3-Chloro-2-propene-1-ol => cis-3-Chloroallyl aldehyde. cis-3-Chloro-2-propene-1-ol + NAD+ <=> cis-3-Chloroallyl aldehyde + NADH + H+ (R05234, EC 1.1.1.1). Catalysed by acetaldehyde dehydrogenase / alcohol dehydrogenase: adhE.
